A KEGG organism pathway
Organism: Varroa jacobsoni (Eukaryotes > Animals > other Arthropods > Chelicerates)
The steps and any description are KEGG's general ones. This genome's genes are matched to them by orthology.

[Interactions and regulation (reference wiring, genes placed by orthology)]
* Sec13/Sec31/111266065 [SEC13] binds Sec23/Sec24CD/Sec24AB and Sar1.
* 111259725 [PREB] activates Sar1.
* Ero1L activates Pdi group (Pdi, CaBP1, 111266890 [PDIA4], 111263385 [TXNDC5]).
* 111261259 [BCAP31] binds the complex of l(1)G0320 group (l(1)G0320, SsRbeta, 111265677 [SSR3], 111266659 [SSR4]) + Sec61alpha/Sec61beta.
* Nubp2 group (Nubp2, 111268131 [UBXN1_4], 111263088 [UBXN1_4], 111272587 [NSFL1C]) binds TER94.
* Npl4 binds TER94 and Ufd1/111264701 [UFD1].
* PEK activates eIF2alpha by phosphorylation.
* Ire1 activates 111271634 [TRAF2] and Xbp1.
* 111271634 [TRAF2] activates Ask1.
* Ask1 activates 111261190 [MAP2K7].
* 111261190 [MAP2K7] activates bsk/111270864 [JNK].

[Genes]
* Sec61alpha (111273582): protein transport protein Sec61 subunit alpha [K10956]
* Sec61beta (111268287): protein transport protein Sec61 subunit beta-like [K09481]
* Trp1 (111269674): translocation protein SEC62-like [K12275]
* Sec63 (111265100): translocation protein SEC63 homolog [K09540]
* 111265285: dolichyl-diphosphooligosaccharide--protein glycosyltransferase subunit 1-like [K12666]
* 111268307: uncharacterized protein LOC111268307 isoform X1 [K12668]
* Dad1 (111261290): dolichyl-diphosphooligosaccharide--protein glycosyltransferase subunit DAD1-like [K12668]
* Ost48 (111259288): dolichyl-diphosphooligosaccharide--protein glycosyltransferase 48 kDa subunit-like [K12670]
* Stt3B (111259632): dolichyl-diphosphooligosaccharide--protein glycosyltransferase subunit STT3B-like [K07151; EC 2.4.99.18]
* Stt3A (111260520): dolichyl-diphosphooligosaccharide--protein glycosyltransferase subunit STT3A-like [K07151; EC 2.4.99.18]
* Ostgamma (111267099): tumor suppressor candidate 3-like [K19478]
* 111265874: oligosaccharyltransferase complex subunit ostc-like [K26501]
* 111264796: transmembrane protein 258-like isoform X1 [K26502]
* GCS1 (111267014): mannosyl-oligosaccharide glucosidase-like isoform X1 [K01228; EC 3.2.1.106]
* 111263993: cingulin-like [K14000]
* Sil1 (111271201): nucleotide exchange factor SIL1-like isoform X1 [K14001]
* Grp170 (111270236): hypoxia up-regulated protein 1-like [K09486]
* Hsc70-3 (111261384): 78 kDa glucose-regulated protein-like [K09490; EC 5.6.1.10]
* shv (111259650): dnaJ homolog shv-like [K09517]
* 111268635: uncharacterized protein F54F2.9-like [K09521]
* P58IPK (111266404): dnaJ homolog subfamily C member 3-like [K09523]
* Gp93 (111265038): endoplasmin homolog [K09487]
* GCS2alpha (111271107): neutral alpha-glucosidase AB-like isoform X1 [K05546; EC 3.2.1.207]
* GCS2beta (111270815): glucosidase 2 subunit beta-like [K08288]
* 111262257: calnexin-like isoform X1 [K08054]
* ERp60 (111266202): protein disulfide-isomerase A3-like [K08056; EC 5.3.4.1]
* 111258898: calreticulin-like [K08057]
* alpha-Man-Ia (111269661): mannosyl-oligosaccharide 1,2-alpha-mannosidase IA-like [K01230; EC 3.2.1.113]
* alpha-Man-Ib (111259442): endoplasmic reticulum mannosyl-oligosaccharide 1,2-alpha-mannosidase-like [K23741; EC 3.2.1.209]
* 111265788: VIP36-like protein [K10082]
* ergic53 (111273609): protein ERGIC-53-like [K10080]
* 111259725: prolactin regulatory element-binding protein-like [K14003]
* Sar1 (111266678): small COPII coat GTPase SAR1-like isoform X1 [K07953; EC 3.6.5.-]
* Sec13 (111261237): protein SEC13 homolog [K14004]
* 111266065: protein transport protein SEC13-like isoform X1 [K14004]
* Sec31 (111258873): protein transport protein Sec31A-like [K14005]
* Sec23 (111265192): protein transport protein Sec23A-like [K14006]
* Sec24CD (111260010): protein transport protein Sec24C-like [K14007]
* Sec24AB (111269368): protein transport protein Sec24A-like [K14007]
* Uggt (111268011): UDP-glucose:glycoprotein glucosyltransferase 1-like isoform X1 [K11718; EC 2.4.1.-]
* 111259835: ER degradation-enhancing alpha-mannosidase-like protein 1 isoform X1 [K10084]
* 111262896: ER degradation-enhancing alpha-mannosidase-like protein 2 [K10085]
* 111259154: ER degradation-enhancing alpha-mannosidase-like protein 3 isoform X1 [K10086]
* Pdi (111269746): protein disulfide-isomerase 2-like [K09580; EC 5.3.4.1]
* 111266890: protein disulfide-isomerase A4-like isoform X1 [K09582; EC 5.3.4.1]
* CaBP1 (111263538): protein disulfide-isomerase A6 homolog [K09584; EC 5.3.4.1]
* 111263385: thioredoxin domain-containing protein 5-like [K13984; EC 5.3.4.1]
* Ero1L (111259375): ERO1-like protein beta [K10976; EC 1.8.4.-]
* 111268121: endoplasmic reticulum lectin 1-like [K14008]
* l(1)G0320 (111266359): translocon-associated protein subunit alpha-like [K13249]
* SsRbeta (111260831): translocon-associated protein subunit beta-like [K13250]
* 111265677: translocon-associated protein subunit gamma-like [K13251]
* 111266659: uncharacterized protein LOC111266659 [K04571]
* 111261259: B-cell receptor-associated protein 31-like [K14009]
* TRAM (111264423): translocating chain-associated membrane protein 1-like isoform X1 [K14010]
* Der-1 (111266655): derlin-1-like [K11519]
* Der-2 (111267863): derlin-3-like [K13989]
* 111268131: UBX domain-containing protein 1-like [K24348]
* 111263088: UBX domain-containing protein 4-like [K24348]
* Nubp2 (111261822): UBX domain-containing protein 6-like isoform X1 [K14011]
* 111272587: NSFL1 cofactor p47-like isoform X1 [K14012]
* TER94 (111260840): transitional endoplasmic reticulum ATPase-like [K13525]
* Npl4 (111261256): nuclear protein localization protein 4 homolog [K14015]
* Ufd1 (111268267): ubiquitin recognition factor in ER-associated degradation protein 1-like [K14016]
* 111264701: ubiquitin fusion degradation protein 1 homolog isoform X1 [K14016]
* 111269144: heat shock 70 kDa protein cognate 2-like [K03283]
* Hsc70-4 (111269177): heat shock 70 kDa protein cognate 4 [K03283]
* 111270117: heat shock cognate 71 kDa protein-like [K03283]
* 111270123: heat shock 70 kDa protein 1-like [K03283]
* 111270124: heat shock 70 kDa protein 1-like [K03283]
* 111270125: heat shock 70 kDa protein II-like [K03283]
* 111270126: heat shock cognate 71 kDa protein-like [K03283]
* 111270523: heat shock-related 70 kDa protein 2-like [K03283]
* 111261750: heat shock 70 kDa protein-like [K03283]
* 111272466: heat shock 70 kDa protein cognate 4-like [K03283]
* 111273424: uncharacterized protein LOC111273424 [K03283]
* 111270524: LOW QUALITY PROTEIN: heat shock cognate 71 kDa protein-like [K03283]
* 111260852: dnaJ homolog subfamily A member 2-like [K09503]
* 111261745: arf-GAP with Rho-GAP domain, ANK repeat and PH domain-containing protein 1-like [K09508]
* 111266711: dnaJ homolog subfamily B member 14-like isoform X1 [K09518]
* 111268878: dnaJ homolog subfamily C member 5-like [K09525]
* Csp (111267819): dnaJ homolog subfamily C member 5-like isoform X1 [K09525]
* 111258633: heat shock protein 83-like [K04079]
* Hsp83 (111258879): heat shock protein 83-like [K04079]
* Hsp110 (111267377): heat shock 70 kDa protein 4-like [K09485]
* 111270920: BAG family molecular chaperone regulator 2-like [K09556]
* 111262194: uncharacterized protein LOC111262194 [K09562]
* 111267002: alpha-crystallin B chain-like isoform X1 [K09542]
* 111265341: uncharacterized protein LOC111265341 [K13993]
* Yod1 (111272769): ubiquitin thioesterase OTU1-like [K13719; EC 3.1.2.-]
* Plap (111259398): phospholipase A-2-activating protein-like isoform X1 [K14018]
* Rad23 (111267200): UV excision repair protein RAD23 homolog B-like [K10839]
* Ubqn (111270816): ubiquilin-1-like [K04523]
* Pngl (111269336): peptide-N(4)-(N-acetyl-beta- glucosaminyl)asparagine amidase-like [K01456; EC 3.5.1.52]
* Ube4B (111261416): ubiquitin conjugation factor E4 B-like isoform X1 [K10597; EC 2.3.2.27]
* PEK (111266830): eukaryotic translation initiation factor 2-alpha kinase 3-like isoform X1 [K08860; EC 2.7.11.1]
* eIF2alpha (111259706): eukaryotic translation initiation factor 2 subunit 1-like isoform X1 [K03237]
* 111264044: cyclic AMP-dependent transcription factor ATF-6 beta-like [K09049]
* S1P (111266565): membrane-bound transcription factor site-1 protease-like isoform X1 [K08653; EC 3.4.21.112]
* S2P (111272568): membrane-bound transcription factor site-2 protease-like isoform X1 [K07765; EC 3.4.24.85]
* Xbp1 (111270261): X-box-binding protein 1-like [K09027]
* Ire1 (111259953): serine/threonine-protein kinase/endoribonuclease IRE1-like isoform X1 [K08852; EC 2.7.11.1, 3.1.26.-]
* 111271634: TNF receptor-associated factor 2-like isoform X1 [K03173; EC 2.3.2.27]
* Ask1 (111270357): mitogen-activated protein kinase kinase kinase 15-like isoform X1 [K04426; EC 2.7.11.25]
* 111261190: dual specificity mitogen-activated protein kinase kinase 7-like [K04431; EC 2.7.12.2]
* 111270864: stress-activated protein kinase JNK-like isoform X1 [K04440; EC 2.7.11.24]
* bsk (111272498): stress-activated protein kinase JNK-like isoform X1 [K04440; EC 2.7.11.24]
* 111267914: uncharacterized protein LOC111267914 isoform X1 [K02159]
* 111261794: E3 ubiquitin-protein ligase MARCH6-like [K10661; EC 2.3.2.27]
* 111273753: ubiquitin-conjugating enzyme E2 J1-like isoform X1 [K10578; EC 2.3.2.23]
* 111267057: ubiquitin-conjugating enzyme E2 J2-like isoform X1 [K04554; EC 2.3.2.23]
* 111265515: ubiquitin-conjugating enzyme E2 G1-like [K10575; EC 2.3.2.23]
* Ubc7 (111265298): ubiquitin-conjugating enzyme E2 G2-like [K04555; EC 2.3.2.23]
* 111272973: E3 ubiquitin-protein ligase synoviolin B-like isoform X1 [K10601; EC 2.3.2.27]
* 111265721: E3 ubiquitin-protein ligase synoviolin B-like [K10601; EC 2.3.2.27]
* 111265228: E3 ubiquitin-protein ligase RNF185-like isoform X1 [K10666; EC 2.3.2.27]
* 111269859: selenoprotein S-like [K14025]
* 111272952: protein sel-1 homolog 1-like [K14026]
* 111264889: protein sel-1 homolog 1-like [K14026]
* 111263138: E3 ubiquitin-protein ligase AMFR-like isoform X1 [K10636; EC 2.3.2.36]
* 111266369: E3 ubiquitin-protein ligase AMFR-like isoform X1 [K10636; EC 2.3.2.36]
* STUB1 (111262284): E3 ubiquitin-protein ligase CHIP-like [K09561; EC 2.3.2.27]
* eff (111272428): ubiquitin-conjugating enzyme E2-17 kDa-like [K06689; EC 2.3.2.23]
* park (111266909): E3 ubiquitin-protein ligase parkin-like [K04556; EC 2.3.2.31]
* 111266216: RING-box protein 1-like isoform X1 [K03868; EC 2.3.2.32]
* Cul1 (111273311): cullin-1-like [K03347]
* SkpA (111259941): S-phase kinase-associated protein 1-like [K03094]
* 111259943: SKP1-like protein 4 isoform X1 [K03094]

This pathway is Protein processing in endoplasmic reticulum - Varroa jacobsoni.
KEGG pathway vja04141
Class: Genetic Information Processing > Folding, sorting and degradation
